MapMan bin: Phytohormone action > jasmonic acid > biosynthesis > oxophytodienoate reductase (OPR3)
Species: Tripterygium wilfordii
Database: MapMan bin assignment (PLAZA 5.0)
Identifier: 11.7.1.6
Parent bin: Phytohormone action > jasmonic acid > biosynthesis

Genes assigned to this bin (1):
- TWI34G1425
